A KEGG organism pathway
Organism: Thermodesulfovibrio yellowstonii (Prokaryotes > Bacteria > Nitrospirota > Thermodesulfovibrio)
Projected from a reference pathway through KEGG orthologs, so not all of it need apply to this organism.

## Reaction sequence 1
1) Tetrahydrofolate <=> 5,10-Methylenetetrahydrofolate. 5,10-Methylenetetrahydrofolate + Glycine + H2O <=> Tetrahydrofolate + L-Serine (R00945, EC 2.1.2.1). Catalysed by glycine hydroxymethyltransferase: glyA2 (THEYE_A1387).
2) 5,10-Methylenetetrahydrofolate <=> 5,10-Methenyltetrahydrofolate. 5,10-Methylenetetrahydrofolate + NADP+ <=> 5,10-Methenyltetrahydrofolate + NADPH (R01220, EC 1.5.1.5). Catalysed by methylenetetrahydrofolate dehydrogenase (NADP+) / methenyltetrahydrofolate cyclohydrolase / formyltetrahydrofolate synthetase: fhs (THEYE_A0513); methylenetetrahydrofolate dehydrogenase (NADP+) / methenyltetrahydrofolate cyclohydrolase: THEYE_A0674.
3) 5,10-Methenyltetrahydrofolate <=> 10-Formyltetrahydrofolate. 5,10-Methenyltetrahydrofolate + H2O <=> 10-Formyltetrahydrofolate + H+ (R01655, EC 3.5.4.9). Catalysed by methylenetetrahydrofolate dehydrogenase (NADP+) / methenyltetrahydrofolate cyclohydrolase / formyltetrahydrofolate synthetase: fhs; methylenetetrahydrofolate dehydrogenase (NADP+) / methenyltetrahydrofolate cyclohydrolase: THEYE_A0674.
4) 10-Formyltetrahydrofolate <=> Tetrahydrofolate. Tetrahydrofolate + Formate + ATP <=> ADP + Orthophosphate + 10-Formyltetrahydrofolate (R00943, EC 6.3.4.3). Catalysed by methylenetetrahydrofolate dehydrogenase (NADP+) / methenyltetrahydrofolate cyclohydrolase / formyltetrahydrofolate synthetase: fhs.

## Further reactions
  5,10-Methylenetetrahydrofolate <=> Tetrahydrofolate. 5,10-Methylenetetrahydrofolate + dUMP + NADPH + H+ <=> Tetrahydrofolate + dTMP + NADP+ (R06613, EC 2.1.1.148). Catalysed by thymidylate synthase (FAD): thyX (THEYE_A0969).
  5,10-Methylenetetrahydrofolate => 5-Methyltetrahydrofolate. 5-Methyltetrahydrofolate + NAD+ <=> 5,10-Methylenetetrahydrofolate + NADH + H+ (R07168, EC 1.5.1.54). Catalysed by methylenetetrahydrofolate reductase (NADH): THEYE_A0676.
  Folinic acid => 5,10-Methenyltetrahydrofolate. ATP + Folinic acid + H+ <=> ADP + Orthophosphate + 5,10-Methenyltetrahydrofolate (R02301, EC 6.3.3.2). Catalysed by 5-formyltetrahydrofolate cyclo-ligase: THEYE_A0672.
  5,10-Methenyltetrahydrofolate => Tetrahydrofolate. 5'-Phosphoribosylglycinamide + 5,10-Methenyltetrahydrofolate + H2O <=> 5'-Phosphoribosyl-N-formylglycinamide + Tetrahydrofolate (R04326, EC 2.1.2.2). Catalysed by phosphoribosylglycinamide formyltransferase 1: purN (THEYE_A0805).
  10-Formyltetrahydrofolate => Tetrahydrofolate. L-Methionyl-tRNA + 10-Formyltetrahydrofolate <=> Tetrahydrofolate + N-Formylmethionyl-tRNA (R03940, EC 2.1.2.9). Catalysed by methionyl-tRNA formyltransferase: fmt (THEYE_A0328).
  10-Formyltetrahydrofolate <=> Tetrahydrofolate. 10-Formyltetrahydrofolate + 5'-Phosphoribosylglycinamide <=> Tetrahydrofolate + 5'-Phosphoribosyl-N-formylglycinamide (R04325, EC 2.1.2.2). Catalysed by phosphoribosylglycinamide formyltransferase 1: purN.
  10-Formyltetrahydrofolate <=> Tetrahydrofolate. 10-Formyltetrahydrofolate + 1-(5'-Phosphoribosyl)-5-amino-4-imidazolecarboxamide <=> Tetrahydrofolate + 1-(5'-Phosphoribosyl)-5-formamido-4-imidazolecarboxamide (R04560, EC 2.1.2.3). Catalysed by phosphoribosylaminoimidazolecarboxamide formyltransferase / IMP cyclohydrolase: purH (THEYE_A1243).

The pathway described above: One carbon pool by folate - Thermodesulfovibrio yellowstonii
KEGG pathway tye00670
Class: Metabolism > Metabolism of cofactors and vitamins

## Modules complete in this genome
  C1-unit interconversion, prokaryotes (M00140)
  C1-unit interconversion, eukaryotes (M00141)
